Photosynthesis > photophosphorylation > chlororespiration > NADH dehydrogenase-like (NDH) complex > electron donor-binding subcomplex E > component NdhS
Arabidopsis thaliana, MapMan bin assignment (PLAZA 5.0)

Identifier: 1.1.8.1.5.1
Parent bin: Photosynthesis > photophosphorylation > chlororespiration > NADH dehydrogenase-like (NDH) complex > electron donor-binding subcomplex E

Genes assigned to this bin (1):
- NdhS (NAD(P)H-quinone oxidoreductase subunit S)
